Methionine and cysteine metabolism in Clostridium beijerinckii G117
Subsystem of AGORA2 Clostridium beijerinckii G117, a genome-scale metabolic model of Clostridium beijerinckii G117, version 2.01. It holds 31 reactions and 62 genes.

reaction | equation | compartment | EC | gene rule | PMID
FMAAAH: N-Formyl-L-methionylaminoacyl-tRNA amidohydrolase | H2O + N-Formyl-L-methionylaminoacyl-tRNA <-> Formate + H+ + L-Methionylaminoacyl-tRNA | cytosol | - | A599_RS0122660 | -
HSERTA: homoserine O-trans-acetylase | Acetyl-CoA + L-homoserine <-> O-Acetyl-L-homoserine + CoA | cytosol | 2.3.1.31 | 1200349.3.1913.peg | -
AHSERL2: O-acetylhomoserine (thiol)-lyase | O-Acetyl-L-homoserine + Hydrogen sulfide -> Acetate + H+ + L-homocysteine | cytosol | 2.5.1.49 | 1200349.3.204.peg or 1200349.3.2275.peg or 1200349.3.3633.peg | -
AHSERL3: O-Acetyl-L-homoserine acetate-lyase | O-Acetyl-L-homoserine + Reduced thioredoxin + thiosulfate(2-) <-> Acetate + H+ + L-homocysteine + Sulfite + Oxidized thioredoxin | cytosol | 2.5.1.49 | A599_RS0110475 or A599_RS0117810 or A599_RS0122220 | -
CYSS3r: cysteine synthase (Thiosulfate) | O-Acetyl-L-serine + Reduced thioredoxin + thiosulfate(2-) <-> Acetate + L-cysteine + H+ + Sulfite + Oxidized thioredoxin | cytosol | 2.5.1.47 | A599_RS0122390 or A599_RS0122680 or WP_017212479.1 | -
CYSDS: Cysteine Desulfhydrase | L-cysteine + H2O -> Hydrogen sulfide + Ammonium + Pyruvate | cytosol | 4.4.1.1 | A599_RS0122185 or (WP_017209778.1 or WP_017209777.1 or WP_017212480.1 or A599_RS0106485 or A599_RS0125185) | -
CYSS: cysteine synthase | O-Acetyl-L-serine + Hydrogen sulfide -> Acetate + L-cysteine + H+ | cytosol | 2.5.1.47 | 1200349.3.3625_8.peg or 1200349.3.3667_5.peg or 1200349.3.3723_5.peg | -
METB1: O-Acetyl-L-homoserine succinate-lyase (adding cysteine) | O-Acetyl-L-homoserine + L-cysteine -> Acetate + L-cystathionine + H+ | cytosol | 2.5.1.48 | 1200349.3.4500.peg | -
CYSTGL: Cystathionine G-Lyase | L-cystathionine + H2O -> 2-Oxobutanoate + L-cysteine + Ammonium | cytosol | 4.4.1.1 | A599_RS0122185 | -
SHSL1r: O-succinylhomoserine lyase reversible | L-cysteine + O-Succinyl-L-homoserine <-> L-cystathionine + H+ + Succinate | cytosol | 4.2.99.9 | A599_RS0106490 | -
CYSTL: cystathionine b-lyase | L-cystathionine + H2O -> L-homocysteine + Ammonium + Pyruvate | cytosol | 4.4.1.8 | 1200349.3.4499_18.peg | -
AHC: Adenosylhomocysteinase | S-Adenosyl-L-homocysteine + H2O <-> Adenosine + L-homocysteine | cytosol | 3.3.1.1 | A599_RS0117755 or (WP_017209284.1 or A599_RS0126305 or WP_017212962.1 or WP_017209633.1) | -
CYSTS: Cystathionine Beta-Synthase | L-homocysteine + L-serine -> L-cystathionine + H2O | cytosol | 4.2.1.22 | 1200349.3.3625_8.peg or 1200349.3.3667_5.peg or 1200349.3.3723_5.peg | -
HCYSMT2: Homocysteine Methyltransferase | L-homocysteine + S-Methyl-L-methionine -> H+ + 2 L-methionine | cytosol | 2.1.1.10 | WP_017210564.1 | -
METAT: Methionine Adenosyltransferase | ATP + H2O + L-methionine -> S-Adenosyl-L-methionine + phosphate + Diphosphate | cytosol | 2.5.1.6 | A599_RS0125620 or A599_RS0101745 | -
5MTHCYST: Methyltransferase | 5 Methyltetrahydropteroyltri L glutamate + S-Adenosyl-L-homocysteine + H+ <-> S-Adenosyl-L-methionine + Tetrahydropteroyltri L glutamate | cytosol | 2.1.1.- | WP_017209322.1 or A599_RS0103765 | -
AMETCMT: S-adenosyl-L-methionine:(S)-coclaurine-N-methyltransferase | S-Adenosyl-L-methionine + (S)-Coclaurine <-> S-Adenosyl-L-homocysteine + H+ + (S)-N-Methylcoclaurine | cytosol | - | A599_RS0125040 | -
AHCYSNS_r: S-adenosylhomocysteine nucleosidase reversible | S-Adenosyl-L-homocysteine + H2O <-> Adenine + S-Ribosyl-L-homocysteine | cytosol | 3.2.2.9 | A599_RS0120840 and A599_RS0120840 | -
RHCCE: S-ribosylhomocysteine cleavage enzyme | S-Ribosyl-L-homocysteine -> 4,5-dihydroxy-2,3-pentanedione + L-homocysteine | cytosol | 4.4.1.21 | A599_RS0107855 | -
METS: Methionine Synthase | 5-Methyltetrahydrofolate + L-homocysteine -> H+ + L-methionine + 5,6,7,8-Tetrahydrofolate | cytosol | 2.1.1.13 | 1200349.3.1831.peg or 1200349.3.4664.peg | -
METSOXR1r: L-methionine-S-oxide reductase, reversible | L-Methionine Sulfoxide + Reduced thioredoxin <-> H2O + L-methionine + Oxidized thioredoxin | cytosol | 1.8.4.13, 1.8.4.14 | A599_RS0116735 | -
MTHPTGHM: 5 methyltetrahydropteroyltriglutamate homocysteine S methyltransferase | 5 Methyltetrahydropteroyltri L glutamate + L-homocysteine -> L-methionine + Tetrahydropteroyltri L glutamate | cytosol | 2.1.1.14 | 1200349.3.2937_20.peg or 1200349.3.2938_20.peg | -
AMTH3A3CPT: S-adenosyl-L-methionine:S-adenosyl-L-methionine 3-amino-3-carboxypropyltransferase | 3 S-Adenosyl-L-methionine <-> 3 5-Methylthioadenosine + 4 H+ + Nicotianamine | cytosol | - | WP_017212479.1 or A599_RS0122680 or A599_RS0122390 | -
SLBSL: 3-sulfolactate bisulfite-lyase | 3-Sulfolactate <-> H+ + Pyruvate + Sulfite | cytosol | - | A599_RS0105265 or gloA [WP_012058131.1] | -
HMR_6515: 3-Mercaptopyruvate:Cyanide Sulfurtransferase | 3-mercaptopyruvate + Sulfite -> Pyruvate + thiosulfate(2-) | cytosol | 2.8.1.2 | A599_RS0105185 | -
SHSL2: O-succinylhomoserine lyase (H2S), irreversible | Hydrogen sulfide + O-Succinyl-L-homoserine -> H+ + L-homocysteine + Succinate | cytosol | 4.2.99.9 | A599_RS0117810 or A599_RS0110475 or A599_RS0122220 | -
MCLOR: 3-Mercaptolactate:NAD+ Oxidoreductase | 3-Mercaptolactate + NAD+ <-> H+ + 3-mercaptopyruvate + NADH | cytosol | 1.1.1.27 | WP_017212743.1 or WP_017209055.1 or A599_RS0123825 or A599_RS0101855 or A599_RS0126440 or WP_017213165.1 | -
MCPST: 3-Mercaptopyruvate Sulfurtransferase | hydrogen cyanide + 3-mercaptopyruvate -> H+ + Pyruvate + thiocyanate | cytosol | 2.8.1.2 | A599_RS0105185 | -
SERATi: Serine acetyltransferase (EC 2.3.1.30) | Acetyl-CoA + L-serine -> O-Acetyl-L-serine + CoA | cytosol | 2.3.1.30 | 1200349.3.2535_4.peg or 1200349.3.2671_4.peg or 1200349.3.2865_3.peg or 1200349.3.3666_1.peg or 1200349.3.4378_3.peg or 1200349.3.5128_4.peg or 1200349.3.763_4.peg | -
SHSL4: O-succinylhomoserine lyase (elimination) | H2O + O-Succinyl-L-homoserine -> 2-Oxobutanoate + H+ + Ammonium + Succinate | cytosol | - | A599_RS0106490 | -
r0060: L-Serine Ammonia-Lyase Ec:4.3.1.17 | L-serine -> Ammonium + Pyruvate | cytosol | 4.3.1.17 | (A599_RS0103785 or A599_RS0114505 or A599_RS0119325) and (A599_RS0103785 or A599_RS0119330 or A599_RS0114500) | -

Genes: WP_017209322.1, A599_RS0103765, A599_RS0117755, WP_017209284.1, A599_RS0126305, WP_017212962.1, WP_017209633.1, A599_RS0120840, 1200349.3.204.peg, 1200349.3.2275.peg, 1200349.3.3633.peg, A599_RS0110475, A599_RS0117810, A599_RS0122220, A599_RS0125040, WP_017212479.1, A599_RS0122680, A599_RS0122390, A599_RS0122185, WP_017209778.1, WP_017209777.1, WP_017212480.1, A599_RS0106485, A599_RS0125185, 1200349.3.3625_8.peg, 1200349.3.3667_5.peg, 1200349.3.3723_5.peg, 1200349.3.4499_18.peg, A599_RS0122660, WP_017210564.1, A599_RS0105185, 1200349.3.1913.peg, WP_017212743.1, WP_017209055.1, A599_RS0123825, A599_RS0101855, A599_RS0126440, WP_017213165.1, A599_RS0125620, A599_RS0101745, 1200349.3.4500.peg, 1200349.3.1831.peg, 1200349.3.4664.peg, A599_RS0116735, 1200349.3.2937_20.peg, 1200349.3.2938_20.peg, A599_RS0107855, 1200349.3.2535_4.peg, 1200349.3.2671_4.peg, 1200349.3.2865_3.peg, 1200349.3.3666_1.peg, 1200349.3.4378_3.peg, 1200349.3.5128_4.peg, 1200349.3.763_4.peg, A599_RS0106490, A599_RS0105265, gloA, A599_RS0103785, A599_RS0114505, A599_RS0119325, A599_RS0119330, A599_RS0114500